Lipoprotein biosynthesis (signal peptide cleavage) in Paenibacillus albus

Class: Protein modification. Proteins placed by automatic annotation (unreviewed entries).

Other members. Genes: lspA (EJC50_13440, A0A3Q8X4V4), lspA (EJC50_25165, A0A3Q8X8I9)
